# Vancomycin resistance - Kitasatospora purpeofusca
KEGG pathway kpur01502
Organism: Kitasatospora purpeofusca (Prokaryotes > Bacteria > Actinomycetota > Kitasatospora)
The steps and any description are KEGG's general ones. This genome's genes are matched to them by orthology.
Only part of this genome's gene assignments is listed here.
Class: Human Diseases > Drug resistance: antimicrobial

Genes:
- mraY (ACFCLZ_11270): phospho-N-acetylmuramoyl-pentapeptide-transferase [K01000; EC 2.7.8.13]
- alr (ACFCLZ_22990): alanine racemase [K01775; EC 5.1.1.1]
- murF (ACFCLZ_11275): UDP-N-acetylmuramoyl-tripeptide--D-alanyl-D-alanine ligase [K01929; EC 6.3.2.10]
